MapMan bin: DNA damage response > DNA repair polymerase activities > DNA polymerase lambda (POLL)
Species: Pisum sativum
Database: MapMan bin assignment (PLAZA 5.0)
Identifier: 14.2.4
Parent bin: DNA damage response > DNA repair polymerase activities

Genes assigned to this bin (1):
- Psat2g114280
